One subsystem of EMBL GEMs Endozoicomonas atrinae WP70, a genome-scale metabolic model of Endozoicomonas atrinae WP70: 10 reactions and 14 genes.
The model file names no subsystems; reactions are grouped by the subsystem or pathway that their identifiers have in BiGG, VMH, KEGG or MetaCyc, so a group may be only a fragment of its pathway.

reaction | equation | compartment | EC | gene rule | PMID
D-serine dehydrogenase | NADP+ + D-Serine ⇌ 2-Aminomalonate semialdehyde + H+ + NADPH | cytosol | - | WP_083232701.1 | -
L-serine dehydrogenase | NADP+ + L-Serine ⇌ 2-Aminomalonate semialdehyde + H+ + NADPH | cytosol | 1.1.1.276 | WP_066015462.1 or WP_083232701.1 | -
Glycerate kinase | ATP + (R)-Glycerate → D-Glycerate 2-phosphate + ADP + H+ | cytosol | 2.7.1.31 | WP_066016868.1 | -
Phosphoglycerate dehydrogenase | 3-Phospho-D-glycerate + NAD+ → 3-Phosphohydroxypyruvate + H+ + NADH | cytosol | 1.1.1.95 | WP_066016346.1 | -
Phosphoserine transaminase | 3-Phosphohydroxypyruvate + L-Glutamate → 2-Oxoglutarate + O-Phospho-L-serine | cytosol | 2.6.1.52 | WP_083232364.1 | -
Phosphoserine phosphatase (L-serine) | H2O + O-Phospho-L-serine → Phosphate + L-Serine | cytosol | 3.1.3.3 | WP_066014086.1 or WP_066014404.1 or WP_066016397.1 | -
Glycine hydroxymethyltransferase, reversible | L-Serine + 5,6,7,8-Tetrahydrofolate ⇌ Glycine + H2O + 5,10-Methylenetetrahydrofolate | cytosol | 2.1.2.1 | WP_066016508.1 | -
Glycine C-acetyltransferase | Acetyl-CoA + Glycine ⇌ L-2-Amino-3-oxobutanoate + CoA | cytosol | 2.3.1.37 | WP_066016176.1 | -
L-serine deaminase | L-Serine → Ammonium + Pyruvate | cytosol | 4.3.1.19 | WP_066014901.1 or WP_066015914.1 or WP_066017081.1 | -
L-threonine dehydrogenase | NAD+ + L-Threonine → L-2-Amino-3-oxobutanoate + H+ + NADH | cytosol | 1.1.1.103 | WP_066016177.1 | -

Genes: WP_083232701.1, WP_066016508.1, WP_066016176.1, WP_066016868.1, WP_066015462.1, WP_066016346.1, WP_083232364.1, WP_066014086.1, WP_066014404.1, WP_066016397.1, WP_066014901.1, WP_066015914.1, WP_066017081.1, WP_066016177.1

Subsystem: Glycine and Serine Metabolism